L-arginine biosynthesis in Marinifilum breve

Class: Amino-acid biosynthesis. Proteins placed by automatic annotation (unreviewed entries).

Sub-pathway: N(2)-acetyl-L-ornithine from L-glutamate
Step 2 of 4: acetylglutamate kinase (EC 2.7.2.8). Genes: argB (DF185_04365, A0A2V3ZZM6)
  N-acetyl-L-glutamate + ATP = N-acetyl-L-glutamyl 5-phosphate + ADP [RHEA:14629]
Step 3 of 4: N-acetyl-gamma-glutamyl-phosphate reductase (EC 1.2.1.38). Genes: argC (DF185_04355, A0A2V3ZZY3)
  N-acetyl-L-glutamate 5-semialdehyde + phosphate + NADP(+) = N-acetyl-L-glutamyl 5-phosphate + NADPH + H(+) [RHEA:21588]

Sub-pathway: carbamoyl phosphate from bicarbonate
Step 1 of 1: carbamoyl-phosphate synthase (glutamine-hydrolyzing) (EC 6.3.5.5). Genes: carA (DF185_04380, A0A2V4A017)
  hydrogencarbonate + L-glutamine + 2 ATP + H2O = carbamoyl phosphate + L-glutamate + 2 ADP + phosphate + 2 H(+) [RHEA:18633]
  L-glutamine + H2O = L-glutamate + NH4(+) [RHEA:15889]

Sub-pathway: L-arginine from L-ornithine and carbamoyl phosphate
Step 3 of 3: argininosuccinate lyase (EC 4.3.2.1). Genes: argH (DF185_04375, A0A2V4A3G3)
  2-(N(omega)-L-arginino)succinate = fumarate + L-arginine [RHEA:24020]

Not placed at a step:
Other members. Genes: DF185_04350 (A0A2V3ZZ16)
